A KEGG organism pathway
Organism: Acidithiobacillus ferrooxidans ATCC 53993 (Prokaryotes > Bacteria > other Pseudomonadota > Acidithiobacillus)
Genes are placed on KEGG's reference pathway by orthology. The organism may not use every step.

Reaction sequence 1 (genes listed for only part of it)
1. D-Erythrose 4-phosphate <=> 4-Phospho-D-erythronate. Reaction R01825. No gene is listed for this step.
2. 4-Phospho-D-erythronate <=> 2-Oxo-3-hydroxy-4-phosphobutanoate. Reaction R04210. No gene is listed for this step.
3. 2-Oxo-3-hydroxy-4-phosphobutanoate <=> O-Phospho-4-hydroxy-L-threonine. O-Phospho-4-hydroxy-L-threonine + 2-Oxoglutarate <=> 2-Oxo-3-hydroxy-4-phosphobutanoate + L-Glutamate (R05085, EC 2.6.1.52). Catalysed by phosphoserine aminotransferase: Lferr_1017.
4. O-Phospho-4-hydroxy-L-threonine => 2-Amino-3-oxo-4-phosphonooxybutyrate. O-Phospho-4-hydroxy-L-threonine + NAD+ <=> 2-Amino-3-oxo-4-phosphonooxybutyrate + NADH + H+ (R05681, EC 1.1.1.262). Catalysed by 4-hydroxythreonine-4-phosphate dehydrogenase: Lferr_0344.
5. 2-Amino-3-oxo-4-phosphonooxybutyrate => 3-Amino-2-oxopropyl phosphate. 2-Amino-3-oxo-4-phosphonooxybutyrate <=> 3-Amino-2-oxopropyl phosphate + CO2 (R07406, EC 1.1.1.262). Catalysed by 4-hydroxythreonine-4-phosphate dehydrogenase: Lferr_0344.
6. 3-Amino-2-oxopropyl phosphate => Pyridoxine phosphate. 3-Amino-2-oxopropyl phosphate + 1-Deoxy-D-xylulose 5-phosphate <=> Pyridoxine phosphate + Orthophosphate + 2 H2O (R05838, EC 2.6.99.2). Catalysed by pyridoxine 5-phosphate synthase: Lferr_1124.
7. Pyridoxine phosphate => Pyridoxal phosphate. Pyridoxine phosphate + Oxygen <=> Hydrogen peroxide + Pyridoxal phosphate (R00278, EC 1.4.3.5). Catalysed by pyridoxamine 5'-phosphate oxidase: Lferr_0778.

Further reactions
  O-Phospho-4-hydroxy-L-threonine => 4-Hydroxy-L-threonine. O-Phospho-4-hydroxy-L-threonine + H2O <=> 4-Hydroxy-L-threonine + Orthophosphate (R05086, EC 4.2.3.1). Catalysed by threonine synthase: Lferr_0634.
  Pyridoxine <=> Pyridoxal. Pyridoxine + Oxygen <=> Pyridoxal + Hydrogen peroxide (R01711, EC 1.4.3.5). Catalysed by pyridoxamine 5'-phosphate oxidase: Lferr_0778.
  Pyridoxamine phosphate => Pyridoxal phosphate. Pyridoxamine phosphate + H2O + Oxygen <=> Pyridoxal phosphate + Ammonia + Hydrogen peroxide (R00277, EC 1.4.3.5). Catalysed by pyridoxamine 5'-phosphate oxidase: Lferr_0778.
  Pyridoxamine <=> Pyridoxal. Pyridoxamine + H2O + Oxygen <=> Pyridoxal + Ammonia + Hydrogen peroxide (R01710, EC 1.4.3.5). Catalysed by pyridoxamine 5'-phosphate oxidase: Lferr_0778.

This pathway is Vitamin B6 metabolism - Acidithiobacillus ferrooxidans ATCC 53993.
KEGG pathway afe00750
Class: Metabolism > Metabolism of cofactors and vitamins
